DNA damage response > homologous recombination repair (HR) > BRCA1-BARD1 DNA-damage response heterodimer
Vaccinium macrocarpon, MapMan bin assignment (PLAZA 5.0)

Identifier: 14.3.1
Parent bin: DNA damage response > homologous recombination repair (HR)
Child terms with annotated genes: DNA damage response > homologous recombination repair (HR) > BRCA1-BARD1 DNA-damage response heterodimer > component BRCA1/BARD1 (4)

DNA damage response > homologous recombination repair (HR) > BRCA1-BARD1 DNA-damage response heterodimer > component BRCA1/BARD1 (4):
vmacro02700 vmacro03421 vmacro14807 vmacro09518
